Solute transport > porins > voltage-gated anion channel (VDAC)
Glycine max, MapMan bin assignment (MapMan store resource 533)

Identifier: 24.4.1
Parent bin: Solute transport > porins

Genes assigned to this bin (16):
- glyma.17g235700
- LOC100170728 (peroxisomal voltage-dependent anion-selective channel protein)
- LOC100170756 (mitochondrial outer membrane protein porin of 34 kDa)
- LOC100777928 (outer plastidial membrane protein porin)
- LOC100784432 (mitochondrial outer membrane protein porin 1)
- LOC100787061 (mitochondrial outer membrane protein porin 1)
- LOC100787662 (mitochondrial outer membrane protein porin of 36 kDa)
- LOC100790270 (mitochondrial outer membrane protein porin of 36 kDa-like)
- LOC100790578 (mitochondrial outer membrane protein porin of 34 kDa-like)
- LOC100794992 (mitochondrial outer membrane protein porin 2)
- LOC100797369 (mitochondrial outer membrane protein porin of 36 kDa-like)
- LOC100802449 (outer plastidial membrane protein porin)
- LOC100803984 (mitochondrial outer membrane protein porin 1)
- LOC100805016 (mitochondrial outer membrane protein porin of 36 kDa-like)
- LOC100805522 (mitochondrial outer membrane protein porin 1)
- LOC100818855 (mitochondrial outer membrane protein porin of 34 kDa-like)
